MapMan bin: Nucleotide metabolism > pyrimidines > de novo biosynthesis > dihydroorotase
Species: Prasinoderma coloniale
Database: MapMan bin assignment (PLAZA 5.0)
Identifier: 6.2.1.3
Parent bin: Nucleotide metabolism > pyrimidines > de novo biosynthesis

Genes assigned to this bin (1):
- PRCOL_00003989
